# RNA biosynthesis > organelle machinery > RNA polymerase activities > plastid-encoded RNA polymerase (PEP) complex > regulatory co-factor components > FSD2-interacting component PRDA1

Organism: Petunia axillaris
Source: MapMan bin assignment (PLAZA 5.0)

Genes assigned to this bin (1):
- Peaxi162Scf00335g00087

Identifier: 15.6.1.2.3.10
Parent bin: RNA biosynthesis > organelle machinery > RNA polymerase activities > plastid-encoded RNA polymerase (PEP) complex > regulatory co-factor components
